Lipid metabolism > lipid trafficking
Pisum sativum, MapMan bin assignment (PLAZA 5.0)

Identifier: 5.8
Parent bin: Lipid metabolism
Child terms with annotated genes: Lipid metabolism > lipid trafficking > endoplasmic reticulum-plasma membrane lipid transfer (6); Lipid metabolism > lipid trafficking > endoplasmic reticulum-plastid lipid transfer (37); Lipid metabolism > lipid trafficking > fatty acid export protein (FAX) (2); Lipid metabolism > lipid trafficking > peroxisomal fatty acid transporter (PXA1) (1); Lipid metabolism > lipid trafficking > fatty acid transporter (ABCA) (1)

Lipid metabolism > lipid trafficking > endoplasmic reticulum-plasma membrane lipid transfer (6):
Psat6g003240, Psat0s2115g0040, Psat6g181920, Psat3g138840, Psat7g215040, Psat5g002320

Lipid metabolism > lipid trafficking > endoplasmic reticulum-plastid lipid transfer (37):
Psat0s3063g0160, Psat0s3755g0040, Psat0s3755g0080, Psat1g015320, Psat1g021120, Psat1g027720, Psat1g057440, Psat1g149840, Psat2g021160, Psat2g088720, Psat3g087600, Psat3g104760, Psat3g119960, Psat3g205920, Psat4g038760, Psat4g044160, Psat4g113880, Psat4g129440, Psat4g179560, Psat4g186080, Psat5g038360, Psat5g088080, Psat5g104800, Psat5g187680, Psat5g199480,
Psat5g219920, Psat5g220320, Psat5g221840, Psat5g230160, Psat5g291400, Psat5g297240, Psat6g041040, Psat6g048920, Psat6g048960, Psat7g124120, Psat7g150320, Psat7g171360

Lipid metabolism > lipid trafficking > fatty acid export protein (FAX) (2):
Psat3g119400 Psat2g013600

Lipid metabolism > lipid trafficking > peroxisomal fatty acid transporter (PXA1) (1):
- Psat5g089680

Lipid metabolism > lipid trafficking > fatty acid transporter (ABCA) (1):
Psat0s3007g0040
